Lipoprotein biosynthesis (signal peptide cleavage) in Christiangramia sabulilitoris

Class: Protein modification. Proteins placed by automatic annotation (unreviewed entries).

Other members. Genes: lspA (FGM01_05140, A0A550I8H5)
